A KEGG organism pathway
Organism: Intrasporangium calvum (Prokaryotes > Bacteria > Actinomycetota > Intrasporangium)
Projected from a reference pathway through KEGG orthologs, so not all of it need apply to this organism.
Only part of this genome's gene assignments is listed here.

[Reactions]
Perillyl aldehyde => Perillic acid. Perillyl aldehyde + H2O + NAD+ <=> Perillic acid + NADH + H+ (R06366, EC 1.2.1.3). Catalysed by aldehyde dehydrogenase (NAD+): Intca_1221, Intca_2146.

Name of this pathway: Limonene and pinene degradation - Intrasporangium calvum
KEGG pathway ica00903
Class: Metabolism > Metabolism of terpenoids and polyketides
